A KEGG organism pathway
Organism: Campylobacter porcelli (Prokaryotes > Bacteria > Campylobacterota > Campylobacter)
Projected from a reference pathway through KEGG orthologs, so not all of it need apply to this organism.

## Reaction sequence 1
(1) Nitrate => Nitrite. Nitrite + Acceptor + H2O <=> Nitrate + Reduced acceptor (R00798, EC 1.7.99.-). Catalysed by nitrate reductase (cytochrome): napA (CSUIS_0984); nitrate reductase (cytochrome), electron transfer subunit: napB (CSUIS_0981). Alternatively: 2 Ferrocytochrome + Nitrate <=> 2 Ferricytochrome + Nitrite + H2O (R03071, EC 1.9.6.1). Catalysed by nitrate reductase (cytochrome): napA.
(2) Nitrite => Ammonia. Ammonia + 2 H2O + 6 Ferricytochrome c <=> Nitrite + 6 Ferrocytochrome c + 6 H+ (R05712, EC 1.7.2.2). Catalysed by nitrite reductase (cytochrome c-552): nrfA (CSUIS_0164); cytochrome c nitrite reductase small subunit: nrfH (CSUIS_0163).

## Further reactions
- Nitrous oxide => Nitrogen. Nitrogen + 2 Ferricytochrome c + H2O <=> Nitrous oxide + 2 Ferrocytochrome c + 2 H+ (R02804, EC 1.7.2.4). Catalysed by nitrous-oxide reductase: nosZ (CSUIS_1282).
- Ammonia => L-Glutamine. ATP + L-Glutamate + Ammonia <=> ADP + Orthophosphate + L-Glutamine (R00253, EC 6.3.1.2). Catalysed by glutamine synthetase: glnA (CSUIS_0890).
- L-Glutamate <=> Ammonia. L-Glutamate + NADP+ + H2O <=> 2-Oxoglutarate + Ammonia + NADPH + H+ (R00248, EC 1.4.1.4). Catalysed by glutamate dehydrogenase (NADP+): gdhA (CSUIS_1445).
- CO2 => HCO3-. HCO3- + H+ <=> CO2 + H2O (R10092, EC 4.2.1.1). Catalysed by carbonic anhydrase: canB (CSUIS_1455); carbonic anhydrase: cah (CSUIS_0136).
- Hydroxylamine => Ammonia. Ammonia + NAD+ + H2O <=> Hydroxylamine + NADH + H+ (R00143, EC 1.7.99.1). Catalysed by hydroxylamine reductase: CSUIS_1602.
- 2-Nitropropane => Nitrite. Ethylnitronate + Oxygen + Reduced FMN <=> Acetaldehyde + Nitrite + FMN + H2O (R00025, EC 1.13.12.16). Catalysed by nitronate monooxygenase: npd (CSUIS_0710).
- Nitrile => Ammonia. Nitrile + 2 H2O <=> Carboxylate + Ammonia (R00540, EC 3.5.5.1). Catalysed by nitrilase: CSUIS_1157.

Name of this pathway: Nitrogen metabolism - Campylobacter porcelli
KEGG pathway camy00910
Class: Metabolism > Energy metabolism

The biological process of the nitrogen cycle is a complex interplay among different microorganisms catalyzing different reactions, where nitrogen is found in various oxidation states ranging from +5 in nitrate to -3 in ammonia. The core nitrogen cycle involves four reduction pathways and two oxidation pathways. Nitrogen fixation is the process of reducing atmospheric molecular nitrogen to ammonia, a biologically useful reduced form incorporated into amino acids and other vital compounds. The ability of fixing atmospheric nitrogen by the nitrogenase enzyme complex is present in restricted prokaryotes (diazotrophs). The other reduction pathways are assimilatory nitrate reduction and dissimilatory nitrate reduction both for conversion to ammonia, and denitrification. Denitrification is a respiration in which nitrate or nitrite is reduced as a terminal electron acceptor under low oxygen or anoxic conditions, producing gaseous nitrogen compounds (N2, NO and N2O) to the atmosphere. The two oxidation pathways are nitrification and anaerobic ammonium oxidation (anammox). Nitrification is the oxidation of ammonia (NH3) with oxygen into nitrite followed by the oxidation of nitrite into nitrate. The first step is performed by ammonia-oxidizing microorganisms (e.g., Nitrosomonas and Nitrosococcus) and the second step by nitrite-oxidizing microorganisms (e.g., Nitrobacter). Anammox is a biochemical process of oxidizing ammonium (NH4+) into dinitrogen gas (N2) using nitrite as an electron acceptor. It occurs in the anammoxosome, a membrane bound compartment inside the cytoplasm, of anammox bacteria (e.g., Planctomycetes).

## Modules complete in this genome
- Dissimilatory nitrate reduction, nitrate => ammonia (M00530)
